Organism: Christiangramia aestuarii. Proteins placed by automatic annotation (unreviewed entries).

Sub-pathway: 2-hydroxy-3-oxobutyl phosphate from D-ribulose 5-phosphate
Step 1 of 1: 3,4-dihydroxy-2-butanone-4-phosphate synthase (EC 4.1.99.12). Genes: ribB (FLP08_01335, A0A7M3SX77)
  D-ribulose 5-phosphate = (2S)-2-hydroxy-3-oxobutyl phosphate + formate + H(+) [RHEA:18457]

Sub-pathway: 5-amino-6-(D-ribitylamino)uracil from GTP
Step 2 of 4: diaminohydroxyphosphoribosylaminopyrimidine deaminase (EC 3.5.4.26); 5-amino-6-(5-phosphoribosylamino)uracil reductase (EC 1.1.1.193). Genes: ribD (FLP08_13770, A0A7K1LS93)
  2,5-diamino-6-hydroxy-4-(5-phosphoribosylamino)-pyrimidine + H2O + H(+) = 5-amino-6-(5-phospho-D-ribosylamino)uracil + NH4(+) [RHEA:21868]
  5-amino-6-(5-phospho-D-ribitylamino)uracil + NADP(+) = 5-amino-6-(5-phospho-D-ribosylamino)uracil + NADPH + H(+) [RHEA:17845]

Sub-pathway: riboflavin from 2-hydroxy-3-oxobutyl phosphate and 5-amino-6-(D-ribitylamino)uracil
Step 1 of 2: 6,7-dimethyl-8-ribityllumazine synthase (EC 2.5.1.78). Genes: ribH (FLP08_13230, A0A7K1LSD9)
  (2S)-2-hydroxy-3-oxobutyl phosphate + 5-amino-6-(D-ribitylamino)uracil = 6,7-dimethyl-8-(1-D-ribityl)lumazine + phosphate + 2 H2O + H(+) [RHEA:26152]

Pathway: riboflavin biosynthesis (cofactor biosynthesis) in Christiangramia aestuarii.
